One subsystem of EMBL GEMs Corynebacterium phocae M408 89 1, a genome-scale metabolic model of Corynebacterium phocae M408 89 1: 3 reactions.
The model file names no subsystems; reactions are grouped by the subsystem or pathway that their identifiers have in BiGG, VMH, KEGG or MetaCyc, so a group may be only a fragment of its pathway.

reaction | equation | compartment | EC | gene rule | PMID
Fatty acid oxidation (tetradecanoate) | ATP + 7 CoA + 6 FAD + 6 H2O + 6 NAD+ + Tetradecanoate (n-C14:0) => 7 Acetyl-CoA + AMP + 6 FADH2 + 6 H+ + 6 NADH + Diphosphate | cytosol | - | - | -
Fatty acid synthase  n C120 | Decanoate (n-C10:0) + 3 H+ + Malonyl-CoA + 2 NADPH => CO2 + CoA + Dodecanoate (n-C12:0) + H2O + 2 NADP+ | cytosol | 2.3.1.85 | - | -
PLCD | H2O + Phosphatidyl 1D myo inositol => 1,2-Diacyl-sn-glycerol (dihexadecanoyl, n-C16:0) + H+ + 1D-myo-Inositol 1-phosphate | cytosol | - | - | -

Subsystem: Fatty Acid Metabolism